3,4-dihydroxybenzoate biosynthesis in Sinorhizobium terangae

Class: Aromatic compound metabolism. Proteins placed by automatic annotation (unreviewed entries).

Sub-pathway: 3,4-dihydroxybenzoate from 3-dehydroquinate
Step 2 of 2: 3-dehydroshikimate dehydratase (EC 4.2.1.118). Genes: GHK62_14945 (A0A6N7LDS1)
  3-dehydroshikimate = 3,4-dihydroxybenzoate + H2O [RHEA:24848]
